Organism: Nostoc punctiforme PCC 73102. Proteins placed by automatic annotation (unreviewed entries).

Member: ferredoxin:protochlorophyllide reductase (ATP-dependent) (EC 1.3.7.7). Genes: chlN (Npun_R4420, B2IUL5)
  chlorophyllide a + oxidized 2[4Fe-4S]-[ferredoxin] + 2 ADP + 2 phosphate = protochlorophyllide a + reduced 2[4Fe-4S]-[ferredoxin] + 2 ATP + 2 H2O [RHEA:28202]
Member: magnesium-protoporphyrin IX monomethyl ester (oxidative) cyclase (EC 1.14.13.81). Genes: acsF (Npun_F6446, B2IYB6), acsF (Npun_F1653, B2J1G4)
  Mg-protoporphyrin IX 13-monomethyl ester + 3 NADPH + 3 O2 + 2 H(+) = 3,8-divinyl protochlorophyllide a + 3 NADP(+) + 5 H2O [RHEA:33235]

Pathway: chlorophyll biosynthesis (light-independent) (porphyrin-containing compound metabolism) in Nostoc punctiforme PCC 73102.
